AA54G00262 targets
Aethionema arabicum, PlantRegMap

Method: promoter scan with the factor's binding motif, no further support

Genes with the motif in their promoter (758):
AA64G00004, AA54G00230, AA31G00448, AA5G00132, AA57G00208, AA32G00955, AA46G00014, AA1980G00002, AA53G00575, AA39G00469, AA9G00146, AA20G00070, AA21G00346, AA36G00013, AA32G00751, AA48G00034, AA93G00089, AA53G01246, AA26G00732, AA27G00061, AA53G00001, AA39G00494, AA31G00425, AA54G00332, AA3G00077,
AA39G00730, AA123G00037, AA53G01236, AA33G00279, AA571G00002, AA23G00101, AA40G00150, AA123G00039, AA1G00183, AA15G00322, AA60G00166, AA30G00165, AA347G00004, AA54G00355, AA10G00132, AA118G00053, AA886G00001, AA32G00526, AA21G00021, AA151G00003, AA148G00002, AA54G00064, AA5G00101, AA87G00322, AA31G00352,
AA117G00006, AA40G00670, AA11G00058, AA102G00213, AA54G00407, AA5G00104, AA39G00124, AA34G00045, AA39G00143, AA53G00824, AA39G00375, AA61G00390, AA30G00212, AA2G00134, AA204G00002, AA305G00005, AA39G00384, AA48G00030, AA53G01378, AA5G00143, AA4G00105, AA30G00285, AA16G00076, AA102G00131, AA134G00028,
AA33G00252, AA26G00379, AA30G00339, AA42G00056, AA5G00093, AA57G00048, AA40G00635, AA6G00304, AA131G00033, AA6G00006, AA15G00200, AA65G00032, AA26G00334, AA13G00128, AA30G00024, AA21G00459, AA27G00204, AA52G00058, AA118G00063, AA26G00533, AA123G00017, AA44G00224, AA6G00127, AA18G00050, AA49G00048,
AA87G00078, AA13G00084, AA134G00043, AA102G00214, AA55G00039, AA32G00734, AA87G00319, AA40G00052, AA9G00160, AA31G00487, AA34G00012, AA28G00002, AA15G00009, AA10G00297, AA57G00306, AA1G00146, AA16G00075, AA42G00009, AA14G00042, AA61G00163, AA32G00075, AA93G00123, AA244G00001, AA26G00002, AA53G01402,
AA87G00328, AA4G00046, AA57G00152, AA11G00041, AA9G00079, AA42G00007, AA53G00779, AA4G00260, AA31G00510, AA5G00192, AA47G00009, AA3G00202, AA26G00376, AA35G00031, AA21G00397, AA26G00622, AA15G00144, AA17G00072, AA8G00265, AA17G00073, AA105G00003, AA6G00211, AA65G00074, AA26G00712, AA33G00093,
AA43G00081, AA123G00040, AA31G00145, AA305G00008, AA26G00540, AA53G00395, AA10G00055, AA29G00317, AA20G00069, AA59G00020, AA95G00005, AA119G00017, AA154G00006, AA590G00001, AA57G00047, AA102G00342, AA53G01177, AA57G00228, AA19G00328, AA40G00433, AA32G00026, AA35G00036, AA8G00266, AA3G00184, AA44G00300,
AA102G00207, AA44G00254, AA476G00001, AA60G00259, AA1614G00001, AA237G00004, AA81G00005, AA93G00081, AA65G00329, AA39G00014, AA39G00280, AA96G00042, AA4G00208, AA44G00419, AA61G00629, AA53G01232, AA7G00005, AA53G01258, AA53G00352, AA32G00002, AA21G00419, AA31G00053, AA29G00251, AA26G00774, AA36G00059,
AA87G00112, AA39G00428, AA5G00199, AA55G00060, AA61G00453, AA4G00125, AA33G00050, AA57G00445, AA61G00500, AA10G00048, AA87G00073, AA19G00174, AA54G00330, AA32G00105, AA1G00080, AA102G00212, AA90G00013, AA21G00437, AA32G00835, AA32G00376, AA54G00221, AA9G00194, AA18G00161, AA39G00165, AA57G00085,
AA27G00199, AA10G00350, AA123G00041, AA31G00171, AA10G00119, AA18G00087, AA2G00209, AA31G00560, AA4G00176, AA21G00379, AA31G00406, AA33G00131, AA276G00003, AA26G00081, AA18G00113, AA4G00051, AA6G00080, AA65G00060, AA36G00012, AA53G00820, AA40G00245, AA21G00293, AA52G00015, AA32G00305, AA43G00013,
AA123G00045, AA1G00113, AA93G00016, AA149G00007, AA54G00434, AA42G00030, AA3G00161, AA32G00547, AA77G00024, AA6G00118, AA87G00047, AA56G00056, AA31G00511, AA19G00314, AA557G00001, AA15G00099, AA34G00010, AA302G00002, AA18G00223, AA31G00774, AA93G00181, AA26G00361, AA102G00208, AA26G00815, AA57G00126,
AA40G00072, AA32G00938, AA31G00066, AA53G00007, AA78G00002, AA60G00127, AA53G00855, AA134G00023, AA1G00138, AA33G00299, AA53G00898, AA93G00122, AA23G00075, AA142G00002, AA4G00010, AA46G00182, AA27G00015, AA118G00046, AA61G00177, AA39G00802, AA32G00475, AA19G00129, AA54G00351, AA787G00002, AA128G00005,
AA711G00001, AA53G00771, AA46G00047, AA30G00046, AA41G00048, AA134G00029, AA2G00083, AA102G00026, AA15G00155, AA1938G00001, AA27G00196, AA96G00087, AA53G00452, AA87G00166, AA23G00031, AA11G00025, AA31G00600, AA61G00295, AA53G00040, AA7G00070, AA26G00816, AA58G00012, AA61G00343, AA53G00240, AA35G00072,
AA204G00007, AA32G00267, AA262G00002, AA19G00372, AA189G00002, AA346G00002, AA16G00041, AA39G00788, AA46G00118, AA39G00311, AA33G00192, AA32G00479, AA19G00264, AA44G00364, AA262G00003, AA30G00201, AA53G00329, AA31G00658, AA29G00258, AA33G00253, AA53G01259, AA462G00003, AA79G00032, AA102G00247, AA337G00005,
AA123G00133, AA87G00353, AA7G00031, AA61G00070, AA31G00138, AA253G00004, AA35G00040, AA46G00186, AA1558G00001, AA8G00056, AA12G00206, AA4G00205, AA19G00433, AA44G00359, AA40G00373, AA39G00444, AA123G00042, AA7G00137, AA31G00056, AA311G00006, AA87G00198, AA52G00036, AA41G00020, AA50G00063, AA26G00541,
AA15G00305, AA9G00072, AA10G00133, AA32G00477, AA89G00015, AA21G00129, AA39G00445, AA32G00491, AA33G00201, AA40G00372, AA53G00341, AA26G00419, AA29G00240, AA81G00067, AA118G00028, AA65G00096, AA121G00004, AA87G00301, AA9G00081, AA40G00588, AA39G00058, AA53G01244, AA26G00763, AA61G00265, AA26G00371,
AA40G00540, AA13G00081, AA43G00114, AA19G00184, AA102G00210, AA53G01231, AA24G00051, AA69G00027, AA25G00052, AA123G00046, AA40G00354, AA31G00174, AA31G00698, AA31G00858, AA53G01238, AA29G00336, AA57G00068, AA8G00300, AA39G00369, AA39G00442, AA1628G00001, AA21G00559, AA74G00028, AA40G00211, AA25G00045,
AA54G00376, AA58G00031, AA26G00008, AA21G00074, AA48G00010, AA32G00916, AA53G00443, AA53G01401, AA32G00918, AA2G00212, AA104G00007, AA96G00043, AA15G00188, AA10G00491, AA87G00257, AA32G00594, AA87G00095, AA53G00717, AA8G00057, AA81G00040, AA8G00236, AA21G00369, AA31G00632, AA9G00195, AA61G00464,
AA114G00003, AA30G00004, AA29G00132, AA1105G00001, AA33G00193, AA113G00013, AA33G00053, AA123G00143, AA63G00032, AA44G00567, AA54G00084, AA31G00581, AA53G00601, AA13G00137, AA16G00102, AA35G00032, AA231G00014, AA63G00027, AA529G00004, AA48G00023, AA75G00006, AA18G00156, AA19G00130, AA24G00042, AA7G00043,
AA10G00017, AA61G00160, AA8G00196, AA30G00202, AA6G00117, AA89G00002, AA12G00218, AA16G00069, AA31G00716, AA36G00033, AA10G00099, AA21G00013, AA4G00041, AA26G00221, AA90G00020, AA38G00092, AA52G00056, AA115G00008, AA57G00356, AA26G00494, AA3G00067, AA53G00892, AA41G00038, AA35G00033, AA16G00112,
AA96G00113, AA621G00002, AA9G00080, AA41G00030, AA39G00443, AA65G00210, AA60G00172, AA10G00206, AA131G00049, AA19G00472, AA40G00371, AA114G00001, AA33G00218, AA20G00025, AA124G00016, AA128G00008, AA16G00030, AA16G00043, AA61G00135, AA32G00559, AA26G00804, AA49G00036, AA8G00090, AA60G00014, AA8G00082,
AA61G00426, AA32G00123, AA123G00043, AA6G00220, AA26G00710, AA39G00427, AA29G00100, AA123G00038, AA26G00044, AA108G00005, AA61G00186, AA87G00321, AA40G00053, AA94G00018, AA87G00253, AA96G00117, AA105G00014, AA26G00813, AA67G00030, AA17G00067, AA3G00262, AA53G01260, AA32G00917, AA33G00011, AA33G00038,
AA57G00187, AA69G00006, AA30G00335, AA60G00099, AA43G00102, AA96G00086, AA32G01144, AA61G00436, AA118G00030, AA10G00274, AA224G00009, AA123G00044, AA57G00355, AA12G00061, AA35G00025, AA123G00070, AA32G00558, AA38G00061, AA32G00224, AA15G00166, AA21G00104, AA3G00071, AA61G00072, AA32G00221, AA32G01107,
AA4G00226, AA127G00010, AA53G01235, AA31G00724, AA67G00025, AA93G00124, AA25G00056, AA9G00109, AA32G00297, AA61G00130, AA29G00131, AA32G00650, AA4G00126, AA178G00002, AA198G00007, AA54G00121, AA18G00243, AA132G00006, AA23G00037, AA33G00149, AA4G00155, AA19G00265, AA60G00096, AA53G01379, AA3G00259,
AA21G00035, AA58G00001, AA53G01285, AA60G00202, AA26G00652, AA53G00437, AA25G00168, AA31G00454, AA140G00005, AA93G00177, AA116G00006, AA6G00077, AA37G00143, AA123G00047, AA54G00348, AA30G00078, AA4G00074, AA78G00029, AA32G00932, AA39G00158, AA32G00428, AA6G00325, AA168G00019, AA44G00572, AA73G00003,
AA59G00028, AA38G00097, AA118G00014, AA37G00157, AA31G00503, AA32G00534, AA31G00610, AA52G00007, AA32G01147, AA39G00024, AA102G00223, AA53G01074, AA69G00026, AA7G00097, AA36G00038, AA83G00011, AA53G01140, AA65G00006, AA31G00789, AA37G00178, AA9G00091, AA67G00037, AA81G00062, AA15G00310, AA33G00338,
AA39G00714, AA198G00023, AA1469G00001, AA53G01397, AA19G00068, AA2G00103, AA439G00003, AA114G00009, AA39G00087, AA263G00004, AA53G00275, AA40G00477, AA75G00028, AA19G00191, AA39G00588, AA46G00204, AA102G00043, AA53G01144, AA84G00016, AA38G00001, AA32G00590, AA32G01094, AA15G00142, AA26G00709, AA21G00451,
AA32G01179, AA40G00571, AA35G00023, AA8G00021, AA10G00042, AA8G00179, AA61G00403, AA5G00197, AA99G00003, AA1G00022, AA26G00538, AA20G00099, AA8G00316, AA57G00196, AA14G00057, AA44G00360, AA6G00119, AA87G00312, AA32G00243, AA8G00065, AA288G00003, AA57G00500, AA43G00082, AA44G00539, AA57G00212,
AA96G00102, AA122G00003, AA17G00096, AA10G00412, AA338G00003, AA54G00143, AA93G00075, AA26G00356, AA21G00105, AA72G00003, AA54G00178, AA13G00005, AA84G00014, AA74G00016, AA37G00164, AA139G00004, AA4G00180, AA54G00104, AA102G00050, AA53G00847, AA606G00003, AA104G00003, AA30G00203, AA2G00194, AA5G00080,
AA8G00020, AA21G00034, AA33G00086, AA44G00007, AA21G00468, AA228G00020, AA30G00264, AA39G00017, AA39G00101, AA31G00773, AA6G00115, AA26G00108, AA4G00033, AA16G00087, AA193G00007, AA33G00235, AA39G00385, AA32G00512, AA6G00112, AA36G00034, AA1G00061, AA26G00614, AA57G00472, AA36G00008, AA398G00001,
AA1G00137, AA102G00052, AA60G00006, AA40G00517, AA272G00001, AA57G00359, AA44G00149, AA61G00301
